Organism: Limosa lapponica baueri. Proteins placed by automatic annotation (unreviewed entries).

Sub-pathway: L-alanine and anthranilate from L-kynurenine
Step 1 of 1: kynureninase (EC 3.7.1.3). Genes: KYNU (llap_10076, A0A2I0U0Q1)
  3-hydroxy-L-kynurenine + H2O = 3-hydroxyanthranilate + L-alanine + H(+) [RHEA:25143]
  L-kynurenine + H2O = anthranilate + L-alanine + H(+) [RHEA:16813]

Sub-pathway: kynurenate from L-kynurenine
Step 1 of 2: kynurenine--oxoglutarate transaminase (EC 2.6.1.7); cysteine-S-conjugate beta-lyase (EC 4.4.1.13); kynurenine--glyoxylate transaminase (EC 2.6.1.63). Genes: llap_2367 (A0A2I0UMS3)
  L-kynurenine + 2-oxoglutarate = kynurenate + L-glutamate + H2O [RHEA:65560]
  an S-substituted L-cysteine + H2O = a thiol + pyruvate + NH4(+) [RHEA:18121]
  L-kynurenine + glyoxylate = kynurenate + glycine + H2O [RHEA:65896]
  3-hydroxy-L-kynurenine + glyoxylate = xanthurenate + glycine + H2O [RHEA:65900]

Pathway: L-kynurenine degradation (amino-acid degradation) in Limosa lapponica baueri.
